Organism: Pedobacter heparinus DSM 2366. Proteins placed by automatic annotation (unreviewed entries).

Sub-pathway: L-cysteine from L-serine
Step 2 of 2: cysteine synthase (EC 2.5.1.47). Genes: Phep_2362 (C6XYT4)
  O-acetyl-L-serine + hydrogen sulfide = L-cysteine + acetate [RHEA:14829]

Pathway: L-cysteine biosynthesis (amino-acid biosynthesis) in Pedobacter heparinus DSM 2366.
